Salicylate biosynthesis

Organism: Fragaria vesca
Source: Plant Reactome R-FVE-1119261; GO: salicylic acid biosynthetic process (GO:0009697)

Inferred computationally, by protein orthology, from the curated rice pathway; names of forms and residue numbers follow that pathway's proteins.

Parent pathway: Secondary metabolism

Steps:

1. Phenylalanine ammonia-lyase
Inputs: L-Phe
Outputs: NH3 + trans-cinnamate
Location: cytosol
Catalysed by: Homologues of phenylalanine ammonia-lyase (LOC_OS04G43760.1), phenylalanine ammonia-lyase activity (EC 4.3.1.24)
Where:
  L-Phe = L-phenylalanine zwitterion
  trans-cinnamate = trans-cinnamic acid
  Homologues of phenylalanine ammonia-lyase (LOC_OS04G43760.1) = any of mrna23261.1-v1.0-hybrid, mrna09753.1-v1.0-hybrid
Follows, from another pathway: aromatic amino acid transferase (in Phenylalanine biosynthesis I)
Leads on, in another pathway, to: Trans-cinnamate 4-monooxygenase (in Phenylpropanoid biosynthesis, initial reactions)

Members (2): mrna09753.1-v1.0-hybrid, mrna23261.1-v1.0-hybrid